Selenocompound metabolism - Planococcus antarcticus
KEGG pathway pana00450
Organism: Planococcus antarcticus (Prokaryotes > Bacteria > Bacilli > Planococcus)
Projected from a reference pathway through KEGG orthologs, so not all of it need apply to this organism.
Class: Metabolism > Metabolism of other amino acids

[Reactions]
  L-Selenocysteine => L-Alanine + Hydrogen selenide. L-Selenocysteine + Reduced acceptor <=> Hydrogen selenide + L-Alanine + Acceptor (R03599, EC 4.4.1.16). Catalysed by cysteine desulfurase / selenocysteine lyase: BBH88_15355.
  Hydrogen selenide => Selenophosphoric acid. ATP + Hydrogen selenide + H2O <=> AMP + Selenophosphoric acid + Orthophosphate (R03595, EC 2.7.9.3). Catalysed by selenide, water dikinase: BBH88_16995.
  L-Seryl-tRNA(Sec) + Selenophosphoric acid => L-Selenocysteinyl-tRNA(Sec). L-Seryl-tRNA(Sec) + Selenophosphoric acid <=> L-Selenocysteinyl-tRNA(Sec) + Orthophosphate (R08219, EC 2.9.1.1). Catalysed by L-seryl-tRNA(Ser) seleniumtransferase: BBH88_16980.
  L-Selenocysteine => L-Selenocystathionine. O-Phosphorylhomoserine + L-Selenocysteine <=> L-Selenocystathionine + Orthophosphate (R04944, EC 2.5.1.48). Catalysed by cystathionine gamma-synthase: BBH88_08065, BBH88_16740.
  L-Selenocystathionine => Selenohomocysteine. L-Selenocystathionine + H2O <=> Selenohomocysteine + Ammonia + Pyruvate (R04941, EC 4.4.1.13). Catalysed by cysteine-S-conjugate beta-lyase: BBH88_08060; cysteine-S-conjugate beta-lyase: BBH88_04610, BBH88_05635.
  Selenohomocysteine => L-Selenomethionine. Selenohomocysteine + 5-Methyltetrahydropteroyltri-L-glutamate <=> L-Selenomethionine + Tetrahydropteroyltri-L-glutamate (R09365, EC 2.1.1.13). Catalysed by 5-methyltetrahydrofolate--homocysteine methyltransferase: BBH88_18235; methionine synthase / methylenetetrahydrofolate reductase (NADH): BBH88_18240.
  L-Selenomethionine => Methaneselenol. L-Selenomethionine + H2O <=> Methaneselenol + Ammonia + 2-Oxobutanoate (R04770, EC 4.4.1.11). Catalysed by methionine-gamma-lyase: BBH88_14530.
  L-Selenomethionine => Selenomethionyl-tRNA(Met). ATP + L-Selenomethionine + tRNA(Met) <=> AMP + Diphosphate + Selenomethionyl-tRNA(Met) (R04773, EC 6.1.1.10). Catalysed by methionyl-tRNA synthetase: BBH88_02870.
  L-Selenocysteine => L-Selenocystathionine. O-Succinyl-L-homoserine + L-Selenocysteine <=> L-Selenocystathionine + Succinate (R04946, EC 2.5.1.48). Catalysed by cystathionine gamma-synthase: BBH88_08065, BBH88_16740.
  Selenite => Hydrogen selenide. Hydrogen selenide + 3 NADP+ + 3 H2O <=> Selenite + 3 NADPH + 5 H+ (R03596, EC 1.8.1.9). Catalysed by thioredoxin reductase (NADPH): BBH88_15575.
  Methylselenic acid => Methaneselenol. 2 NADPH + 2 H+ + Methylselenic acid <=> 2 NADP+ + 2 H2O + Methaneselenol (R09372, EC 1.8.1.9). Catalysed by thioredoxin reductase (NADPH): BBH88_15575.
